Peptide metabolism in Pediococcus acidilactici ERR2221292
Subsystem of AGORA2 Pediococcus acidilactici ERR2221292, a genome-scale metabolic model of Pediococcus acidilactici ERR2221292, version 2.01. It holds 18 reactions and 1 gene.
Reactions are grouped by the subsystem they have in other AGORA2 strains.

reaction | equation | compartment | EC | gene rule | PMID
Hydrolysis of L-alanyl-L-aspartate | L-alanyl-L-aspartate + Water ⇌ L-alanine + L-aspartate | cytoplasm | 3.4.11.23 | ERR2221292.contigs.RAST.CDS.807 | -
Hydrolysis of L-alanyl-L-glutamine | L-alanyl-L-glutamine + Water ⇌ L-alanine + L-glutamine | cytoplasm | 3.4.11.23 | ERR2221292.contigs.RAST.CDS.807 | -
Hydrolysis of L-alanyl-L-glutamate | L-alanyl-L-glutamate + Water ⇌ L-alanine + L-glutamate | cytoplasm | 3.4.11.23 | ERR2221292.contigs.RAST.CDS.807 | -
Hydrolysis of L-alanylglycine | L-alanylglycine + Water ⇌ L-alanine + Glycine | cytoplasm | 3.4.11.23 | ERR2221292.contigs.RAST.CDS.807 | -
Hydrolysis of L-alanyl-L-histidine | L-alanyl-L-histidine + Water ⇌ L-alanine + L-histidine | cytoplasm | 3.4.11.23 | ERR2221292.contigs.RAST.CDS.807 | -
Hydrolysis of L-alanyl-L-leucine | L-alanyl-L-leucine + Water ⇌ L-alanine + L-leucine | cytoplasm | 3.4.11.23 | ERR2221292.contigs.RAST.CDS.807 | -
Hydrolysis of L-alanyl-L-threonine | L-alanyl-L-threonine + Water ⇌ L-alanine + L-threonine | cytoplasm | 3.4.11.23 | ERR2221292.contigs.RAST.CDS.807 | -
Hydrolysis of L-methionyl-L-alanine | Water + L-methionyl-L-alanine ⇌ L-alanine + L-methionine | cytoplasm | 3.4.11.23 | ERR2221292.contigs.RAST.CDS.807 | -
Hydrolysis of Glycyl-L-methionine | Glycyl-L-methionine + Water ⇌ Glycine + L-methionine | cytoplasm | 3.4.11.23 | ERR2221292.contigs.RAST.CDS.807 | -
Hydrolysis of Glycyl-L-asparagine | Glycyl-L-asparagine + Water ⇌ L-asparagine + Glycine | cytoplasm | 3.4.11.23 | ERR2221292.contigs.RAST.CDS.807 | -
Hydrolysis of Glycyl-L-aspartate | Glycyl-L-aspartate + Water ⇌ L-aspartate + Glycine | cytoplasm | 3.4.11.23 | ERR2221292.contigs.RAST.CDS.807 | -
Hydrolysis of Glycyl-L-glutamine | Glycyl-L-glutamine + Water ⇌ L-glutamine + Glycine | cytoplasm | 3.4.11.23 | ERR2221292.contigs.RAST.CDS.807 | -
Hydrolysis of Glycyl-L-glutamate | Glycyl-L-glutamate + Water ⇌ L-glutamate + Glycine | cytoplasm | 3.4.11.23 | ERR2221292.contigs.RAST.CDS.807 | -
Hydrolysis of Glycylleucine | Glycylleucine + Water ⇌ Glycine + L-leucine | cytoplasm | 3.4.11.2 | ERR2221292.contigs.RAST.CDS.807 | -
Hydrolysis of Glycylphenylalanine | Glycylphenylalanine + Water ⇌ Glycine + L-phenylalanine | cytoplasm | 3.4.11.2 | ERR2221292.contigs.RAST.CDS.807 | -
Hydrolysis of Prolylglycine | Glycylproline + Water ⇌ Glycine + L-proline | cytoplasm | 3.4.13.18 | ERR2221292.contigs.RAST.CDS.807 | -
Hydrolysis of Glycyl-L-tyrosine | Glycyl-L-tyrosine + Water ⇌ Glycine + L-tyrosine | cytoplasm | 3.4.11.23 | ERR2221292.contigs.RAST.CDS.807 | -
Gly-Cys aminopeptidase | Gly-Cys + Water → L-cysteine + Glycine | cytoplasm | - | ERR2221292.contigs.RAST.CDS.807 | -